Staphyloxanthin biosynthesis in Pedobacter soli

Class: Carotenoid biosynthesis. Proteins placed by automatic annotation (unreviewed entries).

Other members. Genes: SAMN04488024_105204 (A0A1G6U1J0)
